LPS lipid A biosynthesis in Desulfoluna spongiiphila

Class: Bacterial outer membrane biogenesis. Proteins placed by automatic annotation (unreviewed entries).

Member: UDP-3-O-(3-hydroxymyristoyl)glucosamine N-acyltransferase (EC 2.3.1.191). Genes: lpxD (SAMN05216233_10698, A0A1G5ENH4)
  a UDP-3-O-[(3R)-3-hydroxyacyl]-alpha-D-glucosamine + a (3R)-hydroxyacyl-[ACP] = a UDP-2-N,3-O-bis[(3R)-3-hydroxyacyl]-alpha-D-glucosamine + holo-[ACP] + H(+) [RHEA:53836]
